Transport reactions in Macaca fascicularis (part 5 of 18)
Subsystem of 9541 (GEMsforTrophicLevels), a genome-scale metabolic model of Macaca fascicularis. It holds 4001 reactions and 575 genes.

reaction | equation | compartment | EC | gene rule | PMID
HMR_5495 | asparagine [cytosol] + glutamine [extracellular] <-> asparagine [extracellular] + glutamine [cytosol] | several | - | SLC7A5 | 14770309, 14770310
HMR_5313 | asparagine [extracellular] + H+ [cytosol] + 2 Na+ [extracellular] -> asparagine [cytosol] + H+ [extracellular] + 2 Na+ [cytosol] | several | - | SLC38A5 or SLC38A3 | -
HMR_5507 | asparagine [cytosol] + serine [extracellular] <-> asparagine [extracellular] + serine [cytosol] | several | - | SLC7A5 | 14770309, 14770310
HMR_5518 | asparagine [cytosol] + methionine [extracellular] <-> asparagine [extracellular] + methionine [cytosol] | several | - | SLC7A5 | 14770309, 14770310
HMR_5528 | asparagine [cytosol] + tryptophan [extracellular] <-> asparagine [extracellular] + tryptophan [cytosol] | several | - | ABCA1 or SLC7A5 | 14770309, 14770310
HMR_5537 | asparagine [cytosol] + phenylalanine [extracellular] <-> asparagine [extracellular] + phenylalanine [cytosol] | several | - | ABCA1 or SLC7A5 | 14770309, 14770310
HMR_5545 | asparagine [cytosol] + tyrosine [extracellular] <-> asparagine [extracellular] + tyrosine [cytosol] | several | - | SLC7A5 | 14770309, 14770310
HMR_5558 | asparagine [cytosol] + leucine [extracellular] <-> asparagine [extracellular] + leucine [cytosol] | several | - | SLC7A5 | 14770309, 14770310
HMR_5563 | asparagine [cytosol] + proline [extracellular] <-> asparagine [extracellular] + proline [cytosol] | several | - | SLC7A5 | 14770309, 14770310
HMR_5568 | asparagine [cytosol] + valine [extracellular] <-> asparagine [extracellular] + valine [cytosol] | several | - | SLC7A5 | 14770309, 14770310
HMR_5569 | asparagine [cytosol] + threonine [extracellular] <-> asparagine [extracellular] + threonine [cytosol] | several | - | SLC7A5 | 14770309, 14770310
HMR_5570 | asparagine [cytosol] + homoserine [extracellular] <-> asparagine [extracellular] + homoserine [cytosol] | several | - | SLC7A5 | 14770309, 14770310
HMR_5571 | asparagine [cytosol] + isoleucine [extracellular] <-> asparagine [extracellular] + isoleucine [cytosol] | several | - | SLC7A5 | 14770309, 14770310
HMR_5752 | asparagine [extracellular] + glycine [cytosol] + Na+ [extracellular] -> asparagine [cytosol] + glycine [extracellular] + Na+ [cytosol] | several | - | SLC7A6 | 14770309, 14770310
HMR_5597 | asparagine [cytosol] + glycine [extracellular] + Na+ [extracellular] -> asparagine [extracellular] + glycine [cytosol] + Na+ [cytosol] | several | - | SLC7A6 or SLC7A5 | 14770309, 14770310
HMR_5754 | asparagine [extracellular] + glutamine [cytosol] + Na+ [extracellular] -> asparagine [cytosol] + glutamine [extracellular] + Na+ [cytosol] | several | - | SLC7A6 or SLC1A5 | 14770309, 14770310
HMR_5627 | asparagine [cytosol] + glutamine [extracellular] + Na+ [extracellular] -> asparagine [extracellular] + glutamine [cytosol] + Na+ [cytosol] | several | - | SLC7A6 or SLC1A5 | 14770309, 14770310
HMR_5755 | asparagine [extracellular] + Na+ [extracellular] + serine [cytosol] -> asparagine [cytosol] + Na+ [cytosol] + serine [extracellular] | several | - | SLC7A6 or SLC1A5 | 14770309, 14770310
HMR_5642 | asparagine [cytosol] + Na+ [extracellular] + serine [extracellular] -> asparagine [extracellular] + Na+ [cytosol] + serine [cytosol] | several | - | SLC7A6 or SLC1A5 | 14770309, 14770310
HMR_5756 | asparagine [extracellular] + methionine [cytosol] + Na+ [extracellular] -> asparagine [cytosol] + methionine [extracellular] + Na+ [cytosol] | several | - | SLC7A6 | 14770309, 14770310
HMR_5657 | asparagine [cytosol] + methionine [extracellular] + Na+ [extracellular] -> asparagine [extracellular] + methionine [cytosol] + Na+ [cytosol] | several | - | SLC7A6 or SLC7A5 | 14770309, 14770310
HMR_5757 | asparagine [extracellular] + Na+ [extracellular] + tryptophan [cytosol] -> asparagine [cytosol] + Na+ [cytosol] + tryptophan [extracellular] | several | - | SLC7A6 | 14770309, 14770310
HMR_5672 | asparagine [cytosol] + Na+ [extracellular] + tryptophan [extracellular] -> asparagine [extracellular] + Na+ [cytosol] + tryptophan [cytosol] | several | - | SLC7A6 or SLC7A5 | 14770309, 14770310
HMR_5758 | asparagine [extracellular] + Na+ [extracellular] + phenylalanine [cytosol] -> asparagine [cytosol] + Na+ [cytosol] + phenylalanine [extracellular] | several | - | SLC7A6 | 14770309, 14770310
HMR_5687 | asparagine [cytosol] + Na+ [extracellular] + phenylalanine [extracellular] -> asparagine [extracellular] + Na+ [cytosol] + phenylalanine [cytosol] | several | - | SLC7A6 | 14770309, 14770310
HMR_5759 | asparagine [extracellular] + Na+ [extracellular] + tyrosine [cytosol] -> asparagine [cytosol] + Na+ [cytosol] + tyrosine [extracellular] | several | - | SLC7A6 | 14770309, 14770310
HMR_5702 | asparagine [cytosol] + Na+ [extracellular] + tyrosine [extracellular] -> asparagine [extracellular] + Na+ [cytosol] + tyrosine [cytosol] | several | - | SLC7A6 | 14770309, 14770310
HMR_5760 | asparagine [extracellular] + cysteine [cytosol] + Na+ [extracellular] -> asparagine [cytosol] + cysteine [extracellular] + Na+ [cytosol] | several | - | SLC7A6 or SLC1A5 | 14770309, 14770310
HMR_5717 | asparagine [cytosol] + cysteine [extracellular] + Na+ [extracellular] -> asparagine [extracellular] + cysteine [cytosol] + Na+ [cytosol] | several | - | SLC1A4 or SLC7A6 or SLC1A5 | 14770309, 14770310
HMR_5761 | asparagine [extracellular] + leucine [cytosol] + Na+ [extracellular] -> asparagine [cytosol] + leucine [extracellular] + Na+ [cytosol] | several | - | SLC7A6 | 14770309, 14770310
HMR_5732 | asparagine [cytosol] + leucine [extracellular] + Na+ [extracellular] -> asparagine [extracellular] + leucine [cytosol] + Na+ [cytosol] | several | - | SLC7A6 | 14770309, 14770310
HMR_5762 | asparagine [extracellular] + Na+ [extracellular] + proline [cytosol] -> asparagine [cytosol] + Na+ [cytosol] + proline [extracellular] | several | - | SLC7A6 | 14770309, 14770310
HMR_5747 | asparagine [cytosol] + Na+ [extracellular] + proline [extracellular] -> asparagine [extracellular] + Na+ [cytosol] + proline [cytosol] | several | - | SLC7A6 | 14770309, 14770310
HMR_5763 | asparagine [extracellular] + Na+ [extracellular] + valine [cytosol] -> asparagine [cytosol] + Na+ [cytosol] + valine [extracellular] | several | - | SLC7A6 | 14770309, 14770310
HMR_5778 | asparagine [cytosol] + Na+ [extracellular] + valine [extracellular] -> asparagine [extracellular] + Na+ [cytosol] + valine [cytosol] | several | - | SLC7A6 | 14770309, 14770310
HMR_5764 | asparagine [extracellular] + Na+ [extracellular] + threonine [cytosol] -> asparagine [cytosol] + Na+ [cytosol] + threonine [extracellular] | several | - | SLC7A6 or SLC1A5 | 14770309, 14770310
HMR_5793 | asparagine [cytosol] + Na+ [extracellular] + threonine [extracellular] -> asparagine [extracellular] + Na+ [cytosol] + threonine [cytosol] | several | - | SLC7A6 or SLC1A5 | 14770309, 14770310
HMR_5765 | asparagine [extracellular] + homoserine [cytosol] + Na+ [extracellular] -> asparagine [cytosol] + homoserine [extracellular] + Na+ [cytosol] | several | - | SLC7A6 | 14770309, 14770310
HMR_5808 | asparagine [cytosol] + homoserine [extracellular] + Na+ [extracellular] -> asparagine [extracellular] + homoserine [cytosol] + Na+ [cytosol] | several | - | SLC7A6 | 14770309, 14770310
HMR_5766 | asparagine [extracellular] + isoleucine [cytosol] + Na+ [extracellular] -> asparagine [cytosol] + isoleucine [extracellular] + Na+ [cytosol] | several | - | SLC7A6 | 14770309, 14770310
HMR_5823 | asparagine [cytosol] + isoleucine [extracellular] + Na+ [extracellular] -> asparagine [extracellular] + isoleucine [cytosol] + Na+ [cytosol] | several | - | SLC7A6 | 14770309, 14770310
HMR_5882 | asparagine [extracellular] + lysine [cytosol] + Na+ [extracellular] -> asparagine [cytosol] + lysine [extracellular] + Na+ [cytosol] | several | - | SLC7A6 | 14770309, 14770310
HMR_5918 | asparagine [cytosol] + lysine [extracellular] -> asparagine [extracellular] + lysine [cytosol] | several | - | SLC7A9 and SLC3A1 and SLC7A6 | 14770309, 14770310
HMR_5884 | asparagine [extracellular] + Na+ [extracellular] + ornithine [cytosol] -> asparagine [cytosol] + Na+ [cytosol] + ornithine [extracellular] | several | - | SLC7A6 | 14770309, 14770310
HMR_5950 | asparagine [cytosol] + ornithine [extracellular] -> asparagine [extracellular] + ornithine [cytosol] | several | - | SLC7A9 and SLC3A1 and SLC7A6 | 14770309, 14770310
HMR_5885 | asparagine [extracellular] + histidine [cytosol] + Na+ [extracellular] -> asparagine [cytosol] + histidine [extracellular] + Na+ [cytosol] | several | - | SLC7A6 | 14770309, 14770310
HMR_5966 | asparagine [cytosol] + histidine [extracellular] -> asparagine [extracellular] + histidine [cytosol] | several | - | SLC7A9 and SLC3A1 and SLC7A6 | 14770309, 14770310
HMR_5886 | asparagine [extracellular] + citrulline [cytosol] + Na+ [extracellular] -> asparagine [cytosol] + citrulline [extracellular] + Na+ [cytosol] | several | - | SLC7A6 | 14770309, 14770310
HMR_5982 | asparagine [cytosol] + citrulline [extracellular] -> asparagine [extracellular] + citrulline [cytosol] | several | - | SLC7A9 and SLC3A1 and SLC7A6 | 14770309, 14770310
HMR_6382 | asparagine [extracellular] + H+ [cytosol] + Na+ [extracellular] -> asparagine [cytosol] + H+ [extracellular] + Na+ [cytosol] | several | - | SLC38A5 or SLC38A4 or SLC38A1 or SLC6A14 or SLC38A2 | 12845534
HMR_5096 | asparagine [cytosol] -> asparagine [mitochondria] | several | - | - | 11452978
Transport of L-Asparagine by Atb0 Transporter | asparagine [extracellular] + chloride [extracellular] + 2 Na+ [extracellular] -> asparagine [cytosol] + chloride [cytosol] + 2 Na+ [cytosol] | several | - | SLC6A14 | 18195088
Asparagine Transport by B0At3 | asparagine [extracellular] + chloride [extracellular] + Na+ [extracellular] -> asparagine [cytosol] + chloride [cytosol] + Na+ [cytosol] | several | - | SLC6A18 and CLTRN | -
HMR_4849 | citrulline [cytosol] <-> citrulline [extracellular] | several | - | SLC7A2 | 14770310, 11004451, 15465786, 16082501, 17466261, 7718542, 10049700, 10072483, 10391915, 10574970, 11311135, 11389679, 11557028, 11564694, 11742812, 11827462, 12117417, 12824232, 14574404, 7690540, 9751058, 9759917, 12883891, 16288981, 1904693, 4424190, 6432599, 9868191
HMR_4995 | citrulline [extracellular] + H+ [extracellular] + ornithine [cytosol] -> citrulline [cytosol] + H+ [cytosol] + ornithine [extracellular] | several | - | - | 14770309, 14770310
HMR_5581 | citrulline [cytosol] + lysine [extracellular] <-> citrulline [extracellular] + lysine [cytosol] | several | - | SLC7A6 or SLC7A5 | 14770309, 14770310
HMR_5586 | citrulline [cytosol] + histidine [extracellular] <-> citrulline [extracellular] + histidine [cytosol] | several | - | SLC7A6 or SLC7A5 | 14770309, 14770310
HMR_5971 | citrulline [extracellular] + glycine [cytosol] -> citrulline [cytosol] + glycine [extracellular] | several | - | SLC7A9 and SLC3A1 and SLC7A6 | 14770309, 14770310
HMR_5831 | citrulline [cytosol] + glycine [extracellular] + Na+ [extracellular] -> citrulline [extracellular] + glycine [cytosol] + Na+ [cytosol] | several | - | SLC7A6 | 14770309, 14770310
HMR_5973 | citrulline [extracellular] + glutamine [cytosol] -> citrulline [cytosol] + glutamine [extracellular] | several | - | SLC7A9 and SLC3A1 and SLC7A6 | 14770309, 14770310
HMR_5841 | citrulline [cytosol] + glutamine [extracellular] + Na+ [extracellular] -> citrulline [extracellular] + glutamine [cytosol] + Na+ [cytosol] | several | - | SLC7A6 | 14770309, 14770310
HMR_5974 | citrulline [extracellular] + serine [cytosol] -> citrulline [cytosol] + serine [extracellular] | several | - | SLC7A9 and SLC3A1 and SLC7A6 | 14770309, 14770310
HMR_5846 | citrulline [cytosol] + Na+ [extracellular] + serine [extracellular] -> citrulline [extracellular] + Na+ [cytosol] + serine [cytosol] | several | - | SLC7A6 | 14770309, 14770310
HMR_5975 | citrulline [extracellular] + methionine [cytosol] -> citrulline [cytosol] + methionine [extracellular] | several | - | SLC7A9 and SLC3A1 and SLC7A6 | 14770309, 14770310
HMR_5851 | citrulline [cytosol] + methionine [extracellular] + Na+ [extracellular] -> citrulline [extracellular] + methionine [cytosol] + Na+ [cytosol] | several | - | SLC7A6 | 14770309, 14770310
HMR_5976 | citrulline [extracellular] + tryptophan [cytosol] -> citrulline [cytosol] + tryptophan [extracellular] | several | - | SLC7A9 and SLC3A1 and SLC7A6 | 14770309, 14770310
HMR_5856 | citrulline [cytosol] + Na+ [extracellular] + tryptophan [extracellular] -> citrulline [extracellular] + Na+ [cytosol] + tryptophan [cytosol] | several | - | SLC7A6 | 14770309, 14770310
HMR_5977 | citrulline [extracellular] + phenylalanine [cytosol] -> citrulline [cytosol] + phenylalanine [extracellular] | several | - | SLC7A9 and SLC3A1 and SLC7A6 | 14770309, 14770310
HMR_5861 | citrulline [cytosol] + Na+ [extracellular] + phenylalanine [extracellular] -> citrulline [extracellular] + Na+ [cytosol] + phenylalanine [cytosol] | several | - | SLC7A6 | 14770309, 14770310
HMR_5978 | citrulline [extracellular] + tyrosine [cytosol] -> citrulline [cytosol] + tyrosine [extracellular] | several | - | SLC7A9 and SLC3A1 and SLC7A6 | 14770309, 14770310
HMR_5866 | citrulline [cytosol] + Na+ [extracellular] + tyrosine [extracellular] -> citrulline [extracellular] + Na+ [cytosol] + tyrosine [cytosol] | several | - | SLC7A6 | 14770309, 14770310
HMR_5979 | citrulline [extracellular] + cysteine [cytosol] -> citrulline [cytosol] + cysteine [extracellular] | several | - | SLC7A9 and SLC3A1 and SLC7A6 | 14770309, 14770310
HMR_5871 | citrulline [cytosol] + cysteine [extracellular] + Na+ [extracellular] -> citrulline [extracellular] + cysteine [cytosol] + Na+ [cytosol] | several | - | SLC7A6 | 14770309, 14770310
HMR_5980 | citrulline [extracellular] + leucine [cytosol] -> citrulline [cytosol] + leucine [extracellular] | several | - | SLC7A9 and SLC3A1 and SLC7A6 | 14770309, 14770310
HMR_5876 | citrulline [cytosol] + leucine [extracellular] + Na+ [extracellular] -> citrulline [extracellular] + leucine [cytosol] + Na+ [cytosol] | several | - | SLC7A6 | 14770309, 14770310
HMR_5981 | citrulline [extracellular] + proline [cytosol] -> citrulline [cytosol] + proline [extracellular] | several | - | SLC7A9 and SLC3A1 and SLC7A6 | 14770309, 14770310
HMR_5881 | citrulline [cytosol] + Na+ [extracellular] + proline [extracellular] -> citrulline [extracellular] + Na+ [cytosol] + proline [cytosol] | several | - | SLC7A6 | 14770309, 14770310
HMR_5983 | citrulline [extracellular] + valine [cytosol] -> citrulline [cytosol] + valine [extracellular] | several | - | SLC7A9 and SLC3A1 and SLC7A6 | 14770309, 14770310
HMR_5891 | citrulline [cytosol] + Na+ [extracellular] + valine [extracellular] -> citrulline [extracellular] + Na+ [cytosol] + valine [cytosol] | several | - | SLC7A6 | 14770309, 14770310
HMR_5984 | citrulline [extracellular] + threonine [cytosol] -> citrulline [cytosol] + threonine [extracellular] | several | - | SLC7A9 and SLC3A1 and SLC7A6 | 14770309, 14770310
HMR_5896 | citrulline [cytosol] + Na+ [extracellular] + threonine [extracellular] -> citrulline [extracellular] + Na+ [cytosol] + threonine [cytosol] | several | - | SLC7A6 | 14770309, 14770310
HMR_5985 | citrulline [extracellular] + homoserine [cytosol] -> citrulline [cytosol] + homoserine [extracellular] | several | - | SLC7A9 and SLC3A1 and SLC7A6 | 14770309, 14770310
HMR_5901 | citrulline [cytosol] + homoserine [extracellular] + Na+ [extracellular] -> citrulline [extracellular] + homoserine [cytosol] + Na+ [cytosol] | several | - | SLC7A6 | 14770309, 14770310
HMR_5986 | citrulline [extracellular] + isoleucine [cytosol] -> citrulline [cytosol] + isoleucine [extracellular] | several | - | SLC7A9 and SLC3A1 and SLC7A6 | 14770309, 14770310
HMR_5906 | citrulline [cytosol] + isoleucine [extracellular] + Na+ [extracellular] -> citrulline [extracellular] + isoleucine [cytosol] + Na+ [cytosol] | several | - | SLC7A6 | 14770309, 14770310
Amino Acid-Polyamine-Organocation (Apc) Tcdb:2.A.3.8.15 | citrulline [cytosol] + ornithine [extracellular] <-> citrulline [extracellular] + ornithine [cytosol] | several | - | SLC7A9 | 14770309, 14770310
HMR_5579 | lysine [cytosol] + ornithine [extracellular] <-> lysine [extracellular] + ornithine [cytosol] | several | - | SLC7A6 or SLC7A5 | 14770309, 14770310
HMR_5071 | lysine [extracellular] -> lysine [cytosol] | several | - | SLC38A4 or SLC7A3 or SLC7A2 or SLC7A1 | 17466261, 7718542, 10049700, 10072483, 10391915, 10574970, 11004451, 11311135, 11389679, 11557028, 11564694, 11742812, 11827462, 12117417, 12824232, 14574404, 14770310, 7690540, 9751058, 9759917, 12883891, 16288981, 1904693, 4424190, 6432599, 9868191, 15465786, 16082501
HMR_5580 | histidine [cytosol] + lysine [extracellular] <-> histidine [extracellular] + lysine [cytosol] | several | - | SLC7A6 or SLC7A5 | 14770309, 14770310
HMR_5070 | histidine [cytosol] <-> histidine [extracellular] | several | - | (SLC7A8 and SLC3A2) or SLC7A3 or SLC36A1 or SLC7A2 or SLC43A1 or SLC7A5 or SLC7A1 or SLC7A7 | 14770310, 11004451, 15465786, 16082501, 17466261, 7718542, 10049700, 10072483, 10391915, 10574970, 11311135, 11389679, 11557028, 11564694, 11742812, 11827462, 12117417, 12824232, 14574404, 7690540, 9751058, 9759917, 12883891, 16288981, 1904693, 4424190, 6432599, 9868191
HMR_5333 | histidine [extracellular] + Na+ [extracellular] -> histidine [cytosol] + Na+ [cytosol] | several | - | SLC38A4 or SLC6A14 or SLC38A2 | 10823827, 12845534
HMR_5585 | histidine [cytosol] + ornithine [extracellular] <-> histidine [extracellular] + ornithine [cytosol] | several | - | SLC7A6 or SLC7A5 | 14770309, 14770310
HMR_5335 | H+ [cytosol] + histidine [extracellular] + 2 Na+ [extracellular] -> H+ [extracellular] + histidine [cytosol] + 2 Na+ [cytosol] | several | - | SLC38A3 | -
HMR_5830 | glycine [extracellular] + histidine [cytosol] + Na+ [extracellular] -> glycine [cytosol] + histidine [extracellular] + Na+ [cytosol] | several | - | SLC7A6 | 14770309, 14770310
HMR_5460 | glycine [cytosol] + serine [extracellular] <-> glycine [extracellular] + serine [cytosol] | several | - | SLC3A2 or SLC7A10 or SLC7A5 | 14770309, 14770310
HMR_5320 | glycine [extracellular] + Na+ [extracellular] -> glycine [cytosol] + Na+ [cytosol] | several | - | SLC38A4 or SLC38A1 or SLC6A19 or SLC6A14 or SLC38A2 | 12845534, 10823827, 11452978, 15632147
HMR_5462 | glycine [cytosol] + tryptophan [extracellular] <-> glycine [extracellular] + tryptophan [cytosol] | several | - | SLC7A5 | 14770309, 14770310
HMR_5463 | glycine [cytosol] + phenylalanine [extracellular] <-> glycine [extracellular] + phenylalanine [cytosol] | several | - | SLC7A5 | 14770309, 14770310
HMR_5464 | glycine [cytosol] + tyrosine [extracellular] <-> glycine [extracellular] + tyrosine [cytosol] | several | - | SLC7A5 | 14770309, 14770310
HMR_5466 | glycine [cytosol] + leucine [extracellular] <-> glycine [extracellular] + leucine [cytosol] | several | - | SLC7A5 | 14770309, 14770310
HMR_5467 | glycine [cytosol] + proline [extracellular] <-> glycine [extracellular] + proline [cytosol] | several | - | SLC7A5 | 14770309, 14770310
HMR_5469 | glycine [cytosol] + valine [extracellular] <-> glycine [extracellular] + valine [cytosol] | several | - | SLC7A5 | 14770309, 14770310
HMR_5470 | glycine [cytosol] + threonine [extracellular] <-> glycine [extracellular] + threonine [cytosol] | several | - | SLC3A2 or SLC7A10 or SLC7A5 | 14770309, 14770310
HMR_5471 | glycine [cytosol] + homoserine [extracellular] <-> glycine [extracellular] + homoserine [cytosol] | several | - | SLC7A5 | 14770309, 14770310
HMR_5472 | glycine [cytosol] + isoleucine [extracellular] <-> glycine [extracellular] + isoleucine [cytosol] | several | - | SLC7A5 | 14770309, 14770310
HMR_5588 | glutamine [cytosol] + glycine [extracellular] + Na+ [extracellular] -> glutamine [extracellular] + glycine [cytosol] + Na+ [cytosol] | several | - | SLC7A6 or SLC7A5 | 14770309, 14770310
HMR_5493 | glutamine [cytosol] + leucine [extracellular] <-> glutamine [extracellular] + leucine [cytosol] | several | - | SLC7A5 | 14770309, 14770310
HMR_5494 | glutamine [cytosol] + proline [extracellular] <-> glutamine [extracellular] + proline [cytosol] | several | - | SLC7A5 | 14770309, 14770310
HMR_5496 | glutamine [cytosol] + valine [extracellular] <-> glutamine [extracellular] + valine [cytosol] | several | - | SLC7A5 | 14770309, 14770310
HMR_5497 | glutamine [cytosol] + threonine [extracellular] <-> glutamine [extracellular] + threonine [cytosol] | several | - | SLC3A2 or SLC7A10 or SLC7A5 | 14770309, 14770310
HMR_5498 | glutamine [cytosol] + homoserine [extracellular] <-> glutamine [extracellular] + homoserine [cytosol] | several | - | SLC7A5 | 14770309, 14770310
HMR_5499 | glutamine [cytosol] + isoleucine [extracellular] <-> glutamine [extracellular] + isoleucine [cytosol] | several | - | SLC7A5 | 14770309, 14770310
HMR_5617 | glutamine [extracellular] + glycine [cytosol] + Na+ [extracellular] -> glutamine [cytosol] + glycine [extracellular] + Na+ [cytosol] | several | - | SLC7A6 or SLC7A5 | 14770309, 14770310
HMR_5634 | glutamine [cytosol] + Na+ [extracellular] + serine [extracellular] -> glutamine [extracellular] + Na+ [cytosol] + serine [cytosol] | several | - | SLC7A6 or SLC1A5 | 14770309, 14770310
HMR_5619 | glutamine [extracellular] + Na+ [extracellular] + serine [cytosol] -> glutamine [cytosol] + Na+ [cytosol] + serine [extracellular] | several | - | SLC7A6 or SLC1A5 | 14770309, 14770310
HMR_5649 | glutamine [cytosol] + methionine [extracellular] + Na+ [extracellular] -> glutamine [extracellular] + methionine [cytosol] + Na+ [cytosol] | several | - | SLC7A6 or SLC7A5 | 14770309, 14770310
HMR_5620 | glutamine [extracellular] + methionine [cytosol] + Na+ [extracellular] -> glutamine [cytosol] + methionine [extracellular] + Na+ [cytosol] | several | - | SLC7A6 or SLC7A5 | 14770309, 14770310
HMR_5664 | glutamine [cytosol] + Na+ [extracellular] + tryptophan [extracellular] -> glutamine [extracellular] + Na+ [cytosol] + tryptophan [cytosol] | several | - | SLC7A6 or SLC7A5 | 14770309, 14770310
HMR_5621 | glutamine [extracellular] + Na+ [extracellular] + tryptophan [cytosol] -> glutamine [cytosol] + Na+ [cytosol] + tryptophan [extracellular] | several | - | SLC7A6 or SLC7A5 | 14770309, 14770310
HMR_5679 | glutamine [cytosol] + Na+ [extracellular] + phenylalanine [extracellular] -> glutamine [extracellular] + Na+ [cytosol] + phenylalanine [cytosol] | several | - | SLC7A6 | 14770309, 14770310
HMR_5622 | glutamine [extracellular] + Na+ [extracellular] + phenylalanine [cytosol] -> glutamine [cytosol] + Na+ [cytosol] + phenylalanine [extracellular] | several | - | SLC7A6 or SLC7A5 | 14770309, 14770310
HMR_5694 | glutamine [cytosol] + Na+ [extracellular] + tyrosine [extracellular] -> glutamine [extracellular] + Na+ [cytosol] + tyrosine [cytosol] | several | - | SLC7A6 | 14770309, 14770310
HMR_5623 | glutamine [extracellular] + Na+ [extracellular] + tyrosine [cytosol] -> glutamine [cytosol] + Na+ [cytosol] + tyrosine [extracellular] | several | - | SLC7A6 or SLC7A5 | 14770309, 14770310
HMR_5709 | cysteine [extracellular] + glutamine [cytosol] + Na+ [extracellular] -> cysteine [cytosol] + glutamine [extracellular] + Na+ [cytosol] | several | - | SLC1A4 or SLC7A6 or SLC1A5 | 14770309, 14770310
HMR_5553 | cysteine [cytosol] + valine [extracellular] <-> cysteine [extracellular] + valine [cytosol] | several | - | SLC7A5 | 14770309, 14770310
HMR_5554 | cysteine [cytosol] + threonine [extracellular] <-> cysteine [extracellular] + threonine [cytosol] | several | - | SLC7A5 | 14770309, 14770310
HMR_5555 | cysteine [cytosol] + homoserine [extracellular] <-> cysteine [extracellular] + homoserine [cytosol] | several | - | SLC7A5 | 14770309, 14770310
HMR_5556 | cysteine [cytosol] + isoleucine [extracellular] <-> cysteine [extracellular] + isoleucine [cytosol] | several | - | SLC7A5 | 14770309, 14770310
HMR_5707 | cysteine [extracellular] + glycine [cytosol] + Na+ [extracellular] -> cysteine [cytosol] + glycine [extracellular] + Na+ [cytosol] | several | - | SLC7A6 | 14770309, 14770310
HMR_5594 | cysteine [cytosol] + glycine [extracellular] + Na+ [extracellular] -> cysteine [extracellular] + glycine [cytosol] + Na+ [cytosol] | several | - | SLC7A6 or SLC7A5 | 14770309, 14770310
HMR_5710 | cysteine [extracellular] + Na+ [extracellular] + serine [cytosol] -> cysteine [cytosol] + Na+ [cytosol] + serine [extracellular] | several | - | SLC1A4 or SLC7A6 or SLC1A5 | 14770309, 14770310
HMR_5624 | cysteine [cytosol] + glutamine [extracellular] + Na+ [extracellular] -> cysteine [extracellular] + glutamine [cytosol] + Na+ [cytosol] | several | - | SLC7A6 or SLC1A5 | 14770309, 14770310
HMR_5711 | cysteine [extracellular] + methionine [cytosol] + Na+ [extracellular] -> cysteine [cytosol] + methionine [extracellular] + Na+ [cytosol] | several | - | SLC7A6 | 14770309, 14770310
HMR_5639 | cysteine [cytosol] + Na+ [extracellular] + serine [extracellular] -> cysteine [extracellular] + Na+ [cytosol] + serine [cytosol] | several | - | SLC1A4 or SLC7A6 or SLC1A5 | 14770309, 14770310
HMR_5712 | cysteine [extracellular] + Na+ [extracellular] + tryptophan [cytosol] -> cysteine [cytosol] + Na+ [cytosol] + tryptophan [extracellular] | several | - | SLC7A6 | 14770309, 14770310
HMR_5654 | cysteine [cytosol] + methionine [extracellular] + Na+ [extracellular] -> cysteine [extracellular] + methionine [cytosol] + Na+ [cytosol] | several | - | SLC7A6 or SLC7A5 | 14770309, 14770310
HMR_5713 | cysteine [extracellular] + Na+ [extracellular] + phenylalanine [cytosol] -> cysteine [cytosol] + Na+ [cytosol] + phenylalanine [extracellular] | several | - | SLC7A6 | 14770309, 14770310
HMR_5669 | cysteine [cytosol] + Na+ [extracellular] + tryptophan [extracellular] -> cysteine [extracellular] + Na+ [cytosol] + tryptophan [cytosol] | several | - | SLC7A6 or SLC7A5 | 14770309, 14770310
HMR_5714 | cysteine [extracellular] + Na+ [extracellular] + tyrosine [cytosol] -> cysteine [cytosol] + Na+ [cytosol] + tyrosine [extracellular] | several | - | SLC7A6 | 14770309, 14770310
HMR_5684 | cysteine [cytosol] + Na+ [extracellular] + phenylalanine [extracellular] -> cysteine [extracellular] + Na+ [cytosol] + phenylalanine [cytosol] | several | - | SLC7A6 | 14770309, 14770310
HMR_5715 | cysteine [extracellular] + leucine [cytosol] + Na+ [extracellular] -> cysteine [cytosol] + leucine [extracellular] + Na+ [cytosol] | several | - | SLC7A6 | 14770309, 14770310
HMR_5699 | cysteine [cytosol] + Na+ [extracellular] + tyrosine [extracellular] -> cysteine [extracellular] + Na+ [cytosol] + tyrosine [cytosol] | several | - | SLC7A6 | 14770309, 14770310
HMR_5716 | cysteine [extracellular] + Na+ [extracellular] + proline [cytosol] -> cysteine [cytosol] + Na+ [cytosol] + proline [extracellular] | several | - | SLC7A6 | 14770309, 14770310
HMR_5730 | cysteine [cytosol] + leucine [extracellular] + Na+ [extracellular] -> cysteine [extracellular] + leucine [cytosol] + Na+ [cytosol] | several | - | SLC7A6 | 14770309, 14770310
HMR_5718 | cysteine [extracellular] + Na+ [extracellular] + valine [cytosol] -> cysteine [cytosol] + Na+ [cytosol] + valine [extracellular] | several | - | SLC7A6 | 14770309, 14770310
HMR_5745 | cysteine [cytosol] + Na+ [extracellular] + proline [extracellular] -> cysteine [extracellular] + Na+ [cytosol] + proline [cytosol] | several | - | SLC7A6 | 14770309, 14770310
HMR_5719 | cysteine [extracellular] + Na+ [extracellular] + threonine [cytosol] -> cysteine [cytosol] + Na+ [cytosol] + threonine [extracellular] | several | - | SLC1A4 or SLC7A11 or SLC7A6 or SLC1A5 | 14770309, 14770310
HMR_5775 | cysteine [cytosol] + Na+ [extracellular] + valine [extracellular] -> cysteine [extracellular] + Na+ [cytosol] + valine [cytosol] | several | - | SLC7A6 | 14770309, 14770310
HMR_5720 | cysteine [extracellular] + homoserine [cytosol] + Na+ [extracellular] -> cysteine [cytosol] + homoserine [extracellular] + Na+ [cytosol] | several | - | SLC7A6 | 14770309, 14770310
HMR_5790 | cysteine [cytosol] + Na+ [extracellular] + threonine [extracellular] -> cysteine [extracellular] + Na+ [cytosol] + threonine [cytosol] | several | - | SLC1A4 or SLC7A6 or SLC1A5 | 14770309, 14770310
HMR_5721 | cysteine [extracellular] + isoleucine [cytosol] + Na+ [extracellular] -> cysteine [cytosol] + isoleucine [extracellular] + Na+ [cytosol] | several | - | SLC7A6 | 14770309, 14770310
HMR_5805 | cysteine [cytosol] + homoserine [extracellular] + Na+ [extracellular] -> cysteine [extracellular] + homoserine [cytosol] + Na+ [cytosol] | several | - | SLC7A6 | 14770309, 14770310
HMR_5867 | cysteine [extracellular] + lysine [cytosol] + Na+ [extracellular] -> cysteine [cytosol] + lysine [extracellular] + Na+ [cytosol] | several | - | SLC7A6 | 14770309, 14770310
HMR_5820 | cysteine [cytosol] + isoleucine [extracellular] + Na+ [extracellular] -> cysteine [extracellular] + isoleucine [cytosol] + Na+ [cytosol] | several | - | SLC7A6 | 14770309, 14770310
HMR_5869 | cysteine [extracellular] + Na+ [extracellular] + ornithine [cytosol] -> cysteine [cytosol] + Na+ [cytosol] + ornithine [extracellular] | several | - | SLC7A6 | 14770309, 14770310
HMR_5915 | cysteine [cytosol] + lysine [extracellular] -> cysteine [extracellular] + lysine [cytosol] | several | - | SLC7A9 and SLC3A1 and SLC7A6 | 14770309, 14770310
HMR_5870 | cysteine [extracellular] + histidine [cytosol] + Na+ [extracellular] -> cysteine [cytosol] + histidine [extracellular] + Na+ [cytosol] | several | - | SLC7A6 | 14770309, 14770310
HMR_5947 | cysteine [cytosol] + ornithine [extracellular] -> cysteine [extracellular] + ornithine [cytosol] | several | - | SLC7A9 and SLC3A1 and SLC7A6 | 14770309, 14770310
HMR_6377 | cysteine [extracellular] + Na+ [extracellular] -> cysteine [cytosol] + Na+ [cytosol] | several | - | SLC38A4 or SLC6A15 or SLC1A4 or SLC6A19 or SLC6A14 or SLC1A5 | 12845534, 10823827, 11452978, 15632147
HMR_5963 | cysteine [cytosol] + histidine [extracellular] -> cysteine [extracellular] + histidine [cytosol] | several | - | SLC7A9 and SLC3A1 and SLC7A6 | 14770309, 14770310
HMR_9599 | chloride [extracellular] + cysteine [extracellular] + 2 Na+ [extracellular] -> chloride [cytosol] + cysteine [cytosol] + 2 Na+ [cytosol] | several | - | SLC6A9 or SLC6A14 | -
HMR_5121 | cysteine [cytosol] -> cysteine [mitochondria] | several | - | - | 911815, 12930836, 16288981
Transport of L-Cysteine with Symport of Sodium And Antiport of Proton by Snat5 Transporter | cysteine [extracellular] + H+ [cytosol] + Na+ [extracellular] <-> cysteine [cytosol] + H+ [extracellular] + Na+ [cytosol] | several | - | SLC38A5 | 12845534, 18195088
Cysteine Transport by B0At3 | chloride [extracellular] + cysteine [extracellular] + Na+ [extracellular] -> chloride [cytosol] + cysteine [cytosol] + Na+ [cytosol] | several | - | SLC6A18 and CLTRN | -
HMR_5840 | glutamine [extracellular] + histidine [cytosol] + Na+ [extracellular] -> glutamine [cytosol] + histidine [extracellular] + Na+ [cytosol] | several | - | SLC7A6 | 14770309, 14770310
HMR_5724 | glutamine [cytosol] + leucine [extracellular] + Na+ [extracellular] -> glutamine [extracellular] + leucine [cytosol] + Na+ [cytosol] | several | - | SLC7A6 | 14770309, 14770310
HMR_5625 | glutamine [extracellular] + leucine [cytosol] + Na+ [extracellular] -> glutamine [cytosol] + leucine [extracellular] + Na+ [cytosol] | several | - | SLC7A6 or SLC7A5 | 14770309, 14770310
HMR_5739 | glutamine [cytosol] + Na+ [extracellular] + proline [extracellular] -> glutamine [extracellular] + Na+ [cytosol] + proline [cytosol] | several | - | SLC7A6 | 14770309, 14770310
HMR_5626 | glutamine [extracellular] + Na+ [extracellular] + proline [cytosol] -> glutamine [cytosol] + Na+ [cytosol] + proline [extracellular] | several | - | SLC7A6 or SLC7A5 | 14770309, 14770310
HMR_5769 | glutamine [cytosol] + Na+ [extracellular] + valine [extracellular] -> glutamine [extracellular] + Na+ [cytosol] + valine [cytosol] | several | - | SLC7A6 | 14770309, 14770310
HMR_5628 | glutamine [extracellular] + Na+ [extracellular] + valine [cytosol] -> glutamine [cytosol] + Na+ [cytosol] + valine [extracellular] | several | - | SLC7A6 or SLC7A5 | 14770309, 14770310
HMR_5784 | glutamine [cytosol] + Na+ [extracellular] + threonine [extracellular] -> glutamine [extracellular] + Na+ [cytosol] + threonine [cytosol] | several | - | SLC7A6 or SLC1A5 | 14770309, 14770310
HMR_5629 | glutamine [extracellular] + Na+ [extracellular] + threonine [cytosol] -> glutamine [cytosol] + Na+ [cytosol] + threonine [extracellular] | several | - | SLC7A6 or SLC1A5 | 14770309, 14770310
HMR_5799 | glutamine [cytosol] + homoserine [extracellular] + Na+ [extracellular] -> glutamine [extracellular] + homoserine [cytosol] + Na+ [cytosol] | several | - | SLC7A6 | 14770309, 14770310
HMR_5630 | glutamine [extracellular] + homoserine [cytosol] + Na+ [extracellular] -> glutamine [cytosol] + homoserine [extracellular] + Na+ [cytosol] | several | - | SLC7A6 or SLC7A5 | 14770309, 14770310
HMR_5814 | glutamine [cytosol] + isoleucine [extracellular] + Na+ [extracellular] -> glutamine [extracellular] + isoleucine [cytosol] + Na+ [cytosol] | several | - | SLC7A6 | 14770309, 14770310
HMR_5631 | glutamine [extracellular] + isoleucine [cytosol] + Na+ [extracellular] -> glutamine [cytosol] + isoleucine [extracellular] + Na+ [cytosol] | several | - | SLC7A6 or SLC7A5 | 14770309, 14770310
HMR_5909 | glutamine [cytosol] + lysine [extracellular] -> glutamine [extracellular] + lysine [cytosol] | several | - | SLC7A9 and SLC3A1 and SLC7A6 | 14770309, 14770310
HMR_5837 | glutamine [extracellular] + lysine [cytosol] + Na+ [extracellular] -> glutamine [cytosol] + lysine [extracellular] + Na+ [cytosol] | several | - | SLC7A6 | 14770309, 14770310
HMR_5941 | glutamine [cytosol] + ornithine [extracellular] -> glutamine [extracellular] + ornithine [cytosol] | several | - | SLC7A9 and SLC3A1 and SLC7A6 | 14770309, 14770310
HMR_5839 | glutamine [extracellular] + Na+ [extracellular] + ornithine [cytosol] -> glutamine [cytosol] + Na+ [cytosol] + ornithine [extracellular] | several | - | SLC7A6 | 14770309, 14770310
HMR_5957 | glutamine [cytosol] + histidine [extracellular] -> glutamine [extracellular] + histidine [cytosol] | several | - | SLC7A9 and SLC3A1 and SLC7A6 | 14770309, 14770310
HMR_6380 | glutamine [extracellular] + H+ [cytosol] + Na+ [extracellular] -> glutamine [cytosol] + H+ [extracellular] + Na+ [cytosol] | several | - | SLC38A5 or SLC38A4 or SLC38A1 or SLC6A14 or SLC38A2 | 12845534
HMR_7643 | D-alanine [cytosol] + glutamine [extracellular] <-> D-alanine [extracellular] + glutamine [cytosol] | several | - | SLC3A2 and SLC7A10 | -
HMR_7644 | D-alanine [cytosol] + glycine [extracellular] <-> D-alanine [extracellular] + glycine [cytosol] | several | - | SLC3A2 and SLC7A10 | -
HMR_7645 | D-alanine [extracellular] + H+ [extracellular] -> D-alanine [cytosol] + H+ [cytosol] | several | - | SLC36A1 | -
HMR_7646 | D-alanine [cytosol] -> D-alanine [peroxisome] | several | - | SLC36A1 | -
HMR_8688 | D-alanine [cytosol] + H+ [cytosol] <-> D-alanine [lysosome] + H+ [lysosome] | several | - | SLC36A1 | -
HMR_9190 | D-alanine [extracellular] -> D-alanine [cytosol] | several | - | SLC3A2 and SLC7A10 | -
HMR_5632 | glycine [cytosol] + Na+ [extracellular] + serine [extracellular] -> glycine [extracellular] + Na+ [cytosol] + serine [cytosol] | several | - | SLC7A6 or SLC7A5 | 14770309, 14770310
HMR_5589 | glycine [extracellular] + Na+ [extracellular] + serine [cytosol] -> glycine [cytosol] + Na+ [cytosol] + serine [extracellular] | several | - | SLC7A6 or SLC7A5 | 14770309, 14770310
HMR_5647 | glycine [cytosol] + methionine [extracellular] + Na+ [extracellular] -> glycine [extracellular] + methionine [cytosol] + Na+ [cytosol] | several | - | SLC7A6 or SLC7A5 | 14770309, 14770310
HMR_5590 | glycine [extracellular] + methionine [cytosol] + Na+ [extracellular] -> glycine [cytosol] + methionine [extracellular] + Na+ [cytosol] | several | - | SLC7A6 or SLC7A5 | 14770309, 14770310
HMR_5662 | glycine [cytosol] + Na+ [extracellular] + tryptophan [extracellular] -> glycine [extracellular] + Na+ [cytosol] + tryptophan [cytosol] | several | - | SLC7A6 or SLC7A5 | 14770309, 14770310
HMR_5591 | glycine [extracellular] + Na+ [extracellular] + tryptophan [cytosol] -> glycine [cytosol] + Na+ [cytosol] + tryptophan [extracellular] | several | - | SLC7A6 or SLC7A5 | 14770309, 14770310
HMR_5677 | glycine [cytosol] + Na+ [extracellular] + phenylalanine [extracellular] -> glycine [extracellular] + Na+ [cytosol] + phenylalanine [cytosol] | several | - | SLC7A6 | 14770309, 14770310
HMR_5592 | glycine [extracellular] + Na+ [extracellular] + phenylalanine [cytosol] -> glycine [cytosol] + Na+ [cytosol] + phenylalanine [extracellular] | several | - | SLC7A6 or SLC7A5 | 14770309, 14770310
HMR_5692 | glycine [cytosol] + Na+ [extracellular] + tyrosine [extracellular] -> glycine [extracellular] + Na+ [cytosol] + tyrosine [cytosol] | several | - | SLC7A6 | 14770309, 14770310
HMR_5593 | glycine [extracellular] + Na+ [extracellular] + tyrosine [cytosol] -> glycine [cytosol] + Na+ [cytosol] + tyrosine [extracellular] | several | - | SLC7A6 or SLC7A5 | 14770309, 14770310
HMR_5722 | glycine [cytosol] + leucine [extracellular] + Na+ [extracellular] -> glycine [extracellular] + leucine [cytosol] + Na+ [cytosol] | several | - | SLC7A6 | 14770309, 14770310
HMR_5595 | glycine [extracellular] + leucine [cytosol] + Na+ [extracellular] -> glycine [cytosol] + leucine [extracellular] + Na+ [cytosol] | several | - | SLC7A6 or SLC7A5 | 14770309, 14770310